# External stimuli response > pathogen > pattern-triggered immunity (PTI) network > fungal elicitor response > CERK1-LYK5 chitin receptor complex > component CERK1

Organism: Lotus japonicus
Source: MapMan bin assignment (MapMan store resource 543)

Genes assigned to this bin (3):
- lotjagi1g1v0062600
- lotjagi6g1v0196700_lc
- lotjagi6g1v0290400

Identifier: 26.9.1.2.1.2
Parent bin: External stimuli response > pathogen > pattern-triggered immunity (PTI) network > fungal elicitor response > CERK1-LYK5 chitin receptor complex
